Target: Kazald1
Organism: Mus musculus (translated from human by orthology)
Evidence: text mining, prediction, high-throughput screens or automatic expansion of pathway diagrams; not curated as such by hand
Identifier: Q8BJ66
Protein name: Kazal-type serine protease inhibitor domain-containing protein 1

Text-mined or predicted regulation:
Transcription factors without a cited paper, each regulates transcription of Kazald1: Arid2, Cebpd, Creb3, Elf1, Etv1, Etv4, Gabpa, Hbp1, Klf4, Lyl1, Maz, Tbp, Zbtb7a, Zeb1, Znf207 [ReMap, DoRothEA confidence D]; Ctcf [ENCODE-proximal, PAZAR, DoRothEA confidence D]; E2f1, Egr1, Esr1, Gata3, Hnf4a, Stat1, Tal1 [PAZAR, DoRothEA confidence D]; E2f6 [ARACNe-GTEx, ReMap, DoRothEA confidence C]; Ets1 [PAZAR, ReMap, DoRothEA confidence B]; Tfap2c [HOCOMOCO, PAZAR, DoRothEA confidence C]